Biotin metabolism - Providencia hangzhouensis
KEGG pathway phag00780
Organism: Providencia hangzhouensis (Prokaryotes > Bacteria > Enterobacteria > Providencia)
The steps and any description are KEGG's general ones. This genome's genes are matched to them by orthology.
Class: Metabolism > Metabolism of cofactors and vitamins

## Biotin biosynthesis, pimeloyl-ACP/CoA => biotin (module M00123, complete in this genome)
1) Pimeloyl-[acyl-carrier protein] => 8-Amino-7-oxononanoate. Pimeloyl-[acyl-carrier protein] + L-Alanine <=> 8-Amino-7-oxononanoate + Acyl-carrier protein + CO2 (R10124, EC 2.3.1.47). Catalysed by 8-amino-7-oxononanoate synthase: bioF (PZ638_15010).
2) New starting compound: Pimeloyl-CoA => 8-Amino-7-oxononanoate. Pimeloyl-CoA + L-Alanine <=> 8-Amino-7-oxononanoate + CoA + CO2 (R03210, EC 2.3.1.47). Catalysed by 8-amino-7-oxononanoate synthase: bioF.
3) 8-Amino-7-oxononanoate => 7,8-Diaminononanoate. S-Adenosyl-L-methionine + 8-Amino-7-oxononanoate <=> S-Adenosyl-4-methylthio-2-oxobutanoate + 7,8-Diaminononanoate (R03231, EC 2.6.1.62). Catalysed by adenosylmethionine---8-amino-7-oxononanoate aminotransferase: bioA (PZ638_15020).
4) 7,8-Diaminononanoate => Dethiobiotin. ATP + 7,8-Diaminononanoate + CO2 <=> ADP + Orthophosphate + Dethiobiotin (R03182, EC 6.3.3.3). Catalysed by dethiobiotin synthetase: bioD (PZ638_10565), bioD (PZ638_15000).
5) Dethiobiotin => Biotin. Dethiobiotin + Sulfur donor + 2 S-Adenosyl-L-methionine + 2 e- + 2 H+ <=> Biotin + 2 L-Methionine + 2 5'-Deoxyadenosine (R01078, EC 2.8.1.6). Catalysed by biotin synthase: bioB (PZ638_15015).

## Pimeloyl-ACP biosynthesis, BioC-BioH pathway, malonyl-ACP => pimeloyl-ACP (module M00572, partly present)
1) Malonyl-[acyl-carrier protein] => Malonyl-[acp] methyl ester. S-Adenosyl-L-methionine + Malonyl-[acyl-carrier protein] <=> S-Adenosyl-L-homocysteine + Malonyl-[acp] methyl ester (R09543, EC 2.1.1.197). Catalysed by malonyl-CoA O-methyltransferase: bioC (PZ638_15005).
2) Malonyl-[acp] methyl ester => 3-Ketoglutaryl-[acp] methyl ester. Malonyl-[acp] methyl ester + Malonyl-[acyl-carrier protein] <=> 3-Ketoglutaryl-[acp] methyl ester + CO2 + Acyl-carrier protein (R10115, EC 2.3.1.179, 2.3.1.41). Catalysed by 3-oxoacyl-[acyl-carrier-protein] synthase I: fabB (PZ638_07950), PZ638_13845; 3-oxoacyl-[acyl-carrier-protein] synthase II: fabF (PZ638_09000), PZ638_18300.
3) 3-Ketoglutaryl-[acp] methyl ester => 3-Hydroxyglutaryl-[acp] methyl ester. 3-Ketoglutaryl-[acp] methyl ester + NADPH + H+ <=> 3-Hydroxyglutaryl-[acp] methyl ester + NADP+ (R10116, EC 1.1.1.100). Catalysed by 3-oxoacyl-[acyl-carrier protein] reductase: fabG (PZ638_08990), fabG (PZ638_18200), PZ638_18285.
4) 3-Hydroxyglutaryl-[acp] methyl ester => Enoylglutaryl-[acp] methyl ester. 3-Hydroxyglutaryl-[acp] methyl ester <=> Enoylglutaryl-[acp] methyl ester + H2O (R10117, EC 4.2.1.59). Catalysed by 3-hydroxyacyl-[acyl-carrier-protein] dehydratase: fabZ (PZ638_15870).
5) Enoylglutaryl-[acp] methyl ester => Glutaryl-[acp] methyl ester. Reaction R10118. No gene is listed for this step.
6) Glutaryl-[acp] methyl ester => 3-Ketopimeloyl-[acp] methyl ester. Glutaryl-[acp] methyl ester + Malonyl-[acyl-carrier protein] <=> 3-Ketopimeloyl-[acp] methyl ester + CO2 + Acyl-carrier protein (R10119, EC 2.3.1.179, 2.3.1.41). Catalysed by 3-oxoacyl-[acyl-carrier-protein] synthase I: fabB, PZ638_13845; 3-oxoacyl-[acyl-carrier-protein] synthase II: fabF, PZ638_18300.
7) 3-Ketopimeloyl-[acp] methyl ester => 3-Hydroxypimeloyl-[acp] methyl ester. 3-Ketopimeloyl-[acp] methyl ester + NADPH + H+ <=> 3-Hydroxypimeloyl-[acp] methyl ester + NADP+ (R10120, EC 1.1.1.100). Catalysed by 3-oxoacyl-[acyl-carrier protein] reductase: fabG, PZ638_18285.
8) 3-Hydroxypimeloyl-[acp] methyl ester => Enoylpimeloyl-[acp] methyl ester. 3-Hydroxypimeloyl-[acp] methyl ester <=> Enoylpimeloyl-[acp] methyl ester + H2O (R10121, EC 4.2.1.59). Catalysed by 3-hydroxyacyl-[acyl-carrier-protein] dehydratase: fabZ.
9) Enoylpimeloyl-[acp] methyl ester => Pimeloyl-[acyl-carrier protein] methyl ester. Reaction R10122. No gene is listed for this step.
10) Pimeloyl-[acyl-carrier protein] methyl ester => Pimeloyl-[acyl-carrier protein]. Pimeloyl-[acyl-carrier protein] methyl ester + H2O <=> Pimeloyl-[acyl-carrier protein] + Methanol (R09725, EC 3.1.1.85). Catalysed by pimeloyl-[acyl-carrier protein] methyl ester esterase: bioH (PZ638_00990).

## Further reactions
8-Amino-7-(carboxyamino)nonanoate => Dethiobiotin. 8-Amino-7-(carboxyamino)nonanoate + ATP <=> Dethiobiotin + ADP + Orthophosphate (R12934, EC 6.3.3.3). Catalysed by dethiobiotin synthetase: bioD.
Biotin => Biotinyl-5'-AMP. ATP + Biotin <=> Diphosphate + Biotinyl-5'-AMP (R01074, EC 6.3.4.15). Catalysed by BirA family transcriptional regulator, biotin operon repressor / biotin---[acetyl-CoA-carboxylase] ligase: birA (PZ638_19975).
Biotinyl-5'-AMP => Holo-[carboxylase]. Biotinyl-5'-AMP + Apo-[carboxylase] <=> AMP + Holo-[carboxylase] (R05145, EC 6.3.4.15). Catalysed by BirA family transcriptional regulator, biotin operon repressor / biotin---[acetyl-CoA-carboxylase] ligase: birA.

## Modules complete in this genome
Biotin biosynthesis, pimeloyl-ACP/CoA => biotin (M00123)
